PlantSEED subsystem: Cyclopropane and cyclopropene fatty acids biosynthesis

Organism: Setaria italica. PlantSEED functional roles with their genes and reactions; genes were assigned by protein similarity to curated Arabidopsis enzymes.

Cyclopropane-fatty-acyl-phospholipid synthase (EC 2.1.1.79), plant type
  genes: Si013241m, Si028892m, Si028963m
  S-Adenosyl-L-methionine + Phospholipid-Olefinic-Fatty-Acids <=> S-Adenosyl-homocysteine + H+ + Phospholipid-Cyclopropane-Fatty-Acids
  S-Adenosyl-L-methionine + Oleate <=> S-Adenosyl-homocysteine + H+ + dihydrosterculate

Class: Fatty acids

MetaCyc pathways covered: sterculate biosynthesis; cyclopropane fatty acid (CFA) biosynthesis